A KEGG organism pathway
Organism: Thiothrix lacustris (Prokaryotes > Bacteria > other Gammaproteobacteria > Thiothrix)
Projected from a reference pathway through KEGG orthologs, so not all of it need apply to this organism.

## Reactions
  UDP-alpha-D-galactose <=> UDP-glucose. UDP-glucose <=> UDP-alpha-D-galactose (R00291, EC 5.1.3.2). Catalysed by UDP-glucose 4-epimerase: galE (RCF98_15860).
  D-Tagatose 6-phosphate <=> D-Tagatose 1,6-bisphosphate. D-Tagatose 6-phosphate + ATP <=> D-Tagatose 1,6-bisphosphate + ADP (R03236, EC 2.7.1.11). Catalysed by ATP-dependent phosphofructokinase / diphosphate-dependent phosphofructokinase: RCF98_10710.
  alpha-D-Glucose <=> alpha-D-Glucose 6-phosphate. ATP + alpha-D-Glucose <=> ADP + alpha-D-Glucose 6-phosphate (R01786, EC 2.7.1.2). Catalysed by glucokinase: glk (RCF98_13315).
  D-Glucose 1-phosphate <=> UDP-glucose. UTP + D-Glucose 1-phosphate <=> Diphosphate + UDP-glucose (R00289, EC 2.7.7.9). Catalysed by UTP--glucose-1-phosphate uridylyltransferase: galU (RCF98_01475); UTP---glucose-1-phosphate uridylyltransferase: RCF98_03665.
  D-Glucose 1-phosphate <=> alpha-D-Glucose 6-phosphate (R00959, EC 5.4.2.2). Catalysed by phosphoglucomutase: RCF98_02155; phosphomannomutase / phosphoglucomutase: RCF98_01140.

The pathway described above: Galactose metabolism - Thiothrix lacustris
KEGG pathway tlc00052
Class: Metabolism > Carbohydrate metabolism
